Organism: Bacteroides reticulotermitis. Proteins placed by automatic annotation (unreviewed entries).

Sub-pathway: pyridoxal 5'-phosphate from pyridoxine 5'-phosphate
Step 1 of 1: pyridoxal 5'-phosphate synthase (EC 1.4.3.5). Genes: pdxH (GGR06_001371, A0A840CYD2)
  pyridoxine 5'-phosphate + O2 = pyridoxal 5'-phosphate + H2O2 [RHEA:15149]
  pyridoxamine 5'-phosphate + O2 + H2O = pyridoxal 5'-phosphate + H2O2 + NH4(+) [RHEA:15817]

Pathway: pyridoxal 5'-phosphate salvage (cofactor metabolism) in Bacteroides reticulotermitis.
